MapMan bin: Nucleotide metabolism > purines > extracellular ATP > apyrase (APY)
Species: Setaria italica
Database: MapMan bin assignment (PLAZA 5.0)
Identifier: 6.1.6.2
Parent bin: Nucleotide metabolism > purines > extracellular ATP

Genes assigned to this bin (2):
- Seita.6G159600
- Seita.9G385000
